Pathway: Arginine and proline metabolism - Streptomyces secundicynarae
KEGG pathway ssec00330
Organism: Streptomyces secundicynarae (Prokaryotes > Bacteria > Actinomycetota > Streptomyces)
Genes are placed on KEGG's reference pathway by orthology. The organism may not use every step.
Only part of this genome's gene assignments is listed here.
Class: Metabolism > Amino acid metabolism

Proline metabolism (module M00972, partly present):
(1) L-Ornithine <=> L-Glutamate 5-semialdehyde. L-Ornithine + 2-Oxoglutarate <=> L-Glutamate 5-semialdehyde + L-Glutamate (R00667, EC 2.6.1.13). Catalysed by ornithine--oxo-acid transaminase: ABZO29_08335.
(2) L-Glutamate 5-semialdehyde <=> (S)-1-Pyrroline-5-carboxylate. L-Glutamate 5-semialdehyde <=> (S)-1-Pyrroline-5-carboxylate + H2O (R03314). Non-enzymatic.
(3) (S)-1-Pyrroline-5-carboxylate <=> L-Proline. L-Proline + NAD+ <=> (S)-1-Pyrroline-5-carboxylate + NADH + H+ (R01248, EC 1.5.1.2). Catalysed by pyrroline-5-carboxylate reductase: proC (ABZO29_19990). Alternatively: L-Proline + NADP+ <=> (S)-1-Pyrroline-5-carboxylate + NADPH + H+ (R01251, EC 1.5.1.2). Catalysed by pyrroline-5-carboxylate reductase: proC.
(4) L-Proline => (S)-1-Pyrroline-5-carboxylate. Reaction R01253.

Further reactions:
  N4-Acetylaminobutanal => 4-Acetamidobutanoate. N4-Acetylaminobutanal + NAD+ + H2O <=> 4-Acetamidobutanoate + NADH + H+ (R05050, EC 1.2.1.3). Catalysed by aldehyde dehydrogenase (NAD+): ABZO29_20340, ABZO29_35415.
  L-Glutamate => L-Glutamyl 5-phosphate. ATP + L-Glutamate <=> ADP + L-Glutamyl 5-phosphate (R00239, EC 2.7.2.11). Catalysed by glutamate 5-kinase: proB (ABZO29_28950).
  L-Arginine => L-Ornithine. L-Arginine + 2 H2O <=> L-Ornithine + CO2 + 2 Ammonia (R13308, EC 3.5.3.27). Catalysed by arginine dihydrolase: ddaH (ABZO29_38730).
  4-Aminobutyraldehyde => 4-Aminobutanoate. 4-Aminobutyraldehyde + NADP+ + H2O <=> 4-Aminobutanoate + NADPH + H+ (R01986, EC 1.2.1.3). Catalysed by aldehyde dehydrogenase (NAD+): ABZO29_20340, ABZO29_35415.
  4-Aminobutyraldehyde => 4-Aminobutanoate. 4-Aminobutyraldehyde + NAD+ + H2O <=> 4-Aminobutanoate + NADH + H+ (R02549, EC 1.2.1.3). Catalysed by aldehyde dehydrogenase (NAD+): ABZO29_20340, ABZO29_35415.
  L-1-Pyrroline-3-hydroxy-5-carboxylate => Hydroxyproline. Hydroxyproline + NAD+ <=> L-1-Pyrroline-3-hydroxy-5-carboxylate + NADH + H+ (R03291, EC 1.5.1.2). Catalysed by pyrroline-5-carboxylate reductase: proC.
  L-1-Pyrroline-3-hydroxy-5-carboxylate => Hydroxyproline. Hydroxyproline + NADP+ <=> L-1-Pyrroline-3-hydroxy-5-carboxylate + NADPH + H+ (R03293, EC 1.5.1.2). Catalysed by pyrroline-5-carboxylate reductase: proC.

Other genes on the map:
  speB (ABZO29_00635): guanidinobutyrase / D-arginase [K25365; EC 3.5.3.7, 3.5.3.10]
  speB (ABZO29_27810): guanidinobutyrase / D-arginase [K25365; EC 3.5.3.7, 3.5.3.10]
